L-methionine biosynthesis via de novo pathway in Paraburkholderia phymatum STM815

Class: Amino-acid biosynthesis. Proteins placed by automatic annotation (unreviewed entries).

Sub-pathway: L-homocysteine from O-succinyl-L-homoserine
Step 1 of 1. Genes: metZ (Bphy_4382, B2JQF6)
  O-succinyl-L-homoserine + hydrogen sulfide = L-homocysteine + succinate [RHEA:27826]

Sub-pathway: L-homoserine from L-aspartate
Step 1 of 3: aspartate kinase (EC 2.7.2.4). Genes: Bphy_1386 (B2JIR7)
  L-aspartate + ATP = 4-phospho-L-aspartate + ADP [RHEA:23776]
Step 2 of 3: aspartate-semialdehyde dehydrogenase (EC 1.2.1.11). Genes: asd (Bphy_4370, B2JQE4)
  L-aspartate 4-semialdehyde + phosphate + NADP(+) = 4-phospho-L-aspartate + NADPH + H(+) [RHEA:24284]

Sub-pathway: L-methionine from L-homocysteine (MetH route)
Step 1 of 1: methionine synthase (EC 2.1.1.13). Genes: Bphy_0190 (B2JKJ4)
  (6S)-5-methyl-5,6,7,8-tetrahydrofolate + L-homocysteine = (6S)-5,6,7,8-tetrahydrofolate + L-methionine [RHEA:11172]

Sub-pathway: O-acetyl-L-homoserine from L-homoserine
Step 1 of 1: homoserine O-acetyltransferase (EC 2.3.1.31). Genes: metAA (Bphy_7783, B2JYF8)
  L-homoserine + acetyl-CoA = O-acetyl-L-homoserine + CoA [RHEA:13701]

Not placed at a step:
Other members. Genes: Bphy_0931 (B2JG38)
